Protein homeostasis > protein quality control > Hsp60 chaperone system > Hsp60-co-chaperone (Hsp20)
Physcomitrium patens, MapMan bin assignment (PLAZA 5.0)

Identifier: 19.1.7.2
Parent bin: Protein homeostasis > protein quality control > Hsp60 chaperone system

Genes assigned to this bin (5):
Pp3c19_4220, Pp3c19_4270, LOC112274733, LOC112274710, LOC112272809
